One subsystem of 16bestgem Scytosiphon promiscuus MALE, a genome-scale metabolic model of Scytosiphon promiscuus: 6 reactions and 4 genes.

reaction | equation | compartment | EC | gene rule | PMID
(Lea)-dependent (alpha-3/4)-fucosyltransferase | GDP-β-L-fucose + a type 1 histo-blood group antigen precursor disaccharide → a Lewis a epitope + GDP + H+ | cytosol | - | S_promiscuus_M_contig27_7851_1 | -
RXN-18234 | GDP-β-L-fucose + a type 1 histo-blood group antigen precursor disaccharide → an H type 1 histo-blood group antigen + GDP + H+ | cytosol | - | (S_promiscuus_M_contig9_18857_1 and S_promiscuus_M_contig9_18859_1 and S_promiscuus_M_contig9_18858_1) or (S_promiscuus_M_contig9_18859_1) or (S_promiscuus_M_contig9_18857_1) | -
RXN-18252 | GDP-β-L-fucose + an H type 1 histo-blood group antigen → a Lewis b epitope + GDP + H+ | cytosol | - | S_promiscuus_M_contig27_7851_1 | -
RXN-18246 | GDP-β-L-fucose + a B type 1 histo-blood group antigen → a B (Lewis b) histo-blood group epitope + GDP + H+ | cytosol | - | S_promiscuus_M_contig27_7851_1 | -
RXN-18247 | GDP-β-L-fucose + an A type 1 histo-blood group antigen → an N-acetyl-α-D-galactosaminyl-(1,3)[α-L-fucosyl-(1,2)]-β-D-galactosyl-(1,3)-[α-L-fucosyl-(1,4)]-N-acetyl-β-D-glucosamine-(1→protein] + GDP + H+ | cytosol | - | S_promiscuus_M_contig27_7851_1 | -
RXN-18257 | GDP-β-L-fucose + an N-acetyl-α-neuraminyl-(2→3)-β-D-galactosyl-(1→3)-N-acetyl-β-D-glucosaminyl-R → a sialyl-Lewis a epitope + H+ + GDP | cytosol | - | S_promiscuus_M_contig27_7851_1 | -

Subsystem: ABH and Lewis epitopes biosynthesis from type 1 precursor disaccharide